Organism: Maribacter ulvicola. Proteins placed by automatic annotation (unreviewed entries).

Sub-pathway: menaquinol from 1,4-dihydroxy-2-naphthoate
Step 1 of 2: 1,4-dihydroxy-2-naphthoate polyprenyltransferase (EC 2.5.1.74). Genes: menA (SAMN05421797_10397, A0A1N6VE53)
  an all-trans-polyprenyl diphosphate + 1,4-dihydroxy-2-naphthoate + H(+) = a 2-demethylmenaquinol + CO2 + diphosphate [RHEA:26478]
Step 2 of 2: demethylmenaquinone methyltransferase (EC 2.1.1.163). Genes: menG (SAMN05421797_11249, A0A1N7AJE0)
  a 2-demethylmenaquinol + S-adenosyl-L-methionine = a menaquinol + S-adenosyl-L-homocysteine + H(+) [RHEA:42640]

Not placed at a step:
Member: 2-succinyl-5-enolpyruvyl-6-hydroxy-3-cyclohexene-1-carboxylic-acid synthase (EC 2.2.1.9). Genes: menD (SAMN05421797_103101, A0A1N6VF01)
  isochorismate + 2-oxoglutarate + H(+) = 5-enolpyruvoyl-6-hydroxy-2-succinyl-cyclohex-3-ene-1-carboxylate + CO2 [RHEA:25593]
Member: 1,4-dihydroxy-2-naphthoyl-CoA synthase (EC 4.1.3.36). Genes: menB (SAMN05421797_102410, A0A1N6UNV9)
  2-succinylbenzoyl-CoA + H(+) = 1,4-dihydroxy-2-naphthoyl-CoA + H2O [RHEA:26562]

Pathway: menaquinone biosynthesis (quinol/quinone metabolism) in Maribacter ulvicola.
